Lipopolysaccharide biosynthesis in Helicobacter fennelliae NCTC13102
Subsystem of AGORA2 Helicobacter fennelliae NCTC13102, a genome-scale metabolic model of Helicobacter fennelliae NCTC13102, version 2.01. It holds 30 reactions and 12 genes.
Reactions are grouped by the subsystem they have in other AGORA2 strains.

1. 3-deoxy-D-manno-octulosonic-acid 8-phosphate synthease, reversible (KDOPSr), EC 2.5.1.55
   D-Arabinose 5-phosphate + H2O + Phosphoenolpyruvate ⇌ 3-Deoxy-D-manno-octulosonate 8-phosphate + phosphate  (cytoplasm)
   Genes: DRZ97_RS02205

2. 3-deoxy-manno-octulosonate-8-phosphatase (KDOPP), EC 3.1.3.45
   H2O + 3-Deoxy-D-manno-octulosonate 8-phosphate → 3-Deoxy-D-manno-2-octulosonate + phosphate  (cytoplasm)
   Genes: DRZ97_RS04720

3. 3-deoxy-manno-octulosonate cytidylyltransferase (KDOCT2), EC 2.7.7.38
   CTP + 3-Deoxy-D-manno-2-octulosonate → CMP-3-deoxy-D-manno-octulosonate + Diphosphate  (cytoplasm)
   Genes: DRZ97_RS06175

4. 3-deoxy-D-manno-octulosonic acid transferase (CDOSKT), EC 2.4.99.13
   CMP-3-deoxy-D-manno-octulosonate + KDO-lipid IV(A) ⇌ CMP + H+ + KDO(2)-lipid IV(A)  (cytoplasm)

5. Endotoxin Synthesis (lauroyl transferase) (EDTXS1), EC 2.3.1.-
   Dodecanoyl-ACP (n-C12:0ACP) + KDO(2)-lipid IV(A) → acyl carrier protein + KDO(2)-lipid IV(A) with laurate  (cytoplasm)
   Genes: DRZ97_RS06960

6. Endotoxin Synthesis (myristoyl transferase) (EDTXS2), EC 2.3.1.-
   KDO(2)-lipid IV(A) with laurate + Myristoyl-ACP (n-C14:0ACP) → acyl carrier protein + KDO(2)-lipid (A)  (cytoplasm)

7. heptosyltransferase I (LPS core synthesis) (HEPT1), EC 2.4.1.-
   ADP-L-glycero-D-manno-heptose + KDO(2)-lipid (A) → ADP + H+ + heptosyl-kdo2-lipidA  (cytoplasm)
   Genes: DRZ97_RS06975

8. heptosyltransferase II (LPS core synthesis) (HEPT2), EC 2.4.1.-
   ADP-L-glycero-D-manno-heptose + heptosyl-kdo2-lipidA → ADP + H+ + heptosyl-heptosyl-kdo2-lipidA  (cytoplasm)
   Genes: DRZ97_RS00655

9. LPS heptose kinase I (LPS core synthesis) (HEPK1), EC 2.7.1.166
   ATP + heptosyl-heptosyl-kdo2-lipidA → ADP + H+ + phospho-heptosyl-heptosyl-kdo2-lipidA  (cytoplasm)

10. heptosyltransferase III (LPS core synthesis) (HEPT3), EC 2.4.1.-
   ADP-L-glycero-D-manno-heptose + phospho-heptosyl-heptosyl-kdo2-lipidA → ADP + H+ + heptosyl-phospho-heptosyl-heptosyl-kdo2-lipidA  (cytoplasm)

11. LPS heptose kinase II (LPS core synthesis) (HEPK2), EC 2.7.1.167
   ATP + heptosyl-phospho-heptosyl-heptosyl-kdo2-lipidA → ADP + H+ + phospho-heptosyl-phospho-heptosyl-heptosyl-kdo2-lipidA  (cytoplasm)

12. 3-deoxy-D-manno-octulosonic acid transferase III (LPS core biosynthesis) (MOAT3C), EC 2.4.99.12
   CMP-3-deoxy-D-manno-octulosonate + phospho-heptosyl-phospho-heptosyl-heptosyl-kdo2-lipidA → CMP + H+ + kdo-phospho-heptosyl-phospho-heptosyl-heptosyl-kdo2-lipidA  (cytoplasm)

13. rhamnosyltransferase I (LPS core biosynthesis) (RHAT1), EC 2.4.1.-
   dTDP-L-rhamnose + kdo-phospho-heptosyl-phospho-heptosyl-heptosyl-kdo2-lipidA → dTDP + H+ + inner core oligosaccharide lipid A (E coli)  (cytoplasm)

14. glucosyltransferase I (LPS core synthesis) (GLCTR1), EC 2.4.1.-
   inner core oligosaccharide lipid A (E coli) + UDPglucose → glucosyl-inner core oligosaccharide lipid A + H+ + UDP  (cytoplasm)

15. galactosyltransferase I (LPS core synthesis) (GALT1), EC 2.4.1.-
   glucosyl-inner core oligosaccharide lipid A + UDPglucose → galactosyl-glucosyl-inner core oligosaccharide lipid A + H+ + UDP  (cytoplasm)

16. glucosyltransferase II (LPS core synthesis) (GLCTR2), EC 2.4.1.-
   galactosyl-glucosyl-inner core oligosaccharide lipid A + UDPglucose → glucosyl-galactosyl-glucosyl-inner core oligosaccharide lipid A + H+ + UDP  (cytoplasm)

17. glucosyltransferase III (LPS core synthesis) (GLCTR3), EC 2.4.1.-
   glucosyl-galactosyl-glucosyl-inner core oligosaccharide lipid A + UDPglucose → glucosyl-glucosyl-galactosyl-glucosyl-inner core oligosaccharide lipid A + H+ + UDP  (cytoplasm)

18. heptosyltransferase IV (LPS core synthesis) (HEPT4), EC 2.4.1.56
   ADP-L-glycero-D-manno-heptose + glucosyl-glucosyl-galactosyl-glucosyl-inner core oligosaccharide lipid A → ADP + core oligosaccharide lipid A + H+  (cytoplasm)

19. 3-deoxy-D-manno-octulosonic acid transferase (MOAT), EC 2.4.99.12
   CMP-3-deoxy-D-manno-octulosonate + 2,3,23-Tetrakis(beta-hydroxymyristoyl)-D-glucosaminyl-1,6-beta-D-glucosamine 1,4-bisphosphate → CMP + H+ + KDO-lipid IV(A)  (cytoplasm)

20. sedoheptulose 7-phosphate isomerase (reversible) (S7PIr), EC 5.3.1.-
   Sedoheptulose 7-phosphate ⇌ D-Glycero-D-manno-heptose 7-phosphate  (cytoplasm)

21. D-glycero-D-manno-heptose 7-phosphate kinase (GMHEPK), EC 2.7.1.167, 2.7.7.70
   ATP + D-Glycero-D-manno-heptose 7-phosphate → ADP + D-Glycero-D-manno-heptose 1,7-bisphosphate + H+  (cytoplasm)

22. D-glycero-D-manno-heptose 1,7-bisphosphate phosphatase (GMHEPPA), EC 3.1.3.82, 3.1.3.83
   D-Glycero-D-manno-heptose 1,7-bisphosphate + H2O → D-Glycero-D-manno-heptose 1-phosphate + phosphate  (cytoplasm)
   Genes: DRZ97_RS04680

23. D-glycero-D-manno-hepose 1-phosphate adenyltransferase (GMHEPAT), EC 2.7.1.167, 2.7.7.70
   ATP + D-Glycero-D-manno-heptose 1-phosphate + H+ → ADP-D-glycero-D-manno-heptose + Diphosphate  (cytoplasm)

24. ADP-D-glycero-D-manno-heptose epimerase (AGMHE), EC 5.1.3.20
   ADP-D-glycero-D-manno-heptose → ADP-L-glycero-D-manno-heptose  (cytoplasm)
   Genes: DRZ97_RS04675

25. dTDP-4-dehydrorhamnose reductase, reversible (TDPDRRr), EC 1.1.1.133
   dTDP-4-dehydro-6-deoxy-L-mannose(2-) + H+ + NADPH ⇌ dTDP-L-rhamnose + NADP+  (cytoplasm)

26. UDP-3-O-acetylglucosamine deacetylase (UHGADA), EC 3.5.1.108
   H2O + UDP-3-O-(3-hydroxytetradecanoyl)-N-acetylglucosamine → Acetate + UDP-3-O-(3-hydroxytetradecanoyl)-D-glucosamine  (cytoplasm)
   Genes: DRZ97_RS03280

27. UDP-3-O-(3-hydroxymyristoyl)glucosamine acyltransferase (U23GAAT), EC 2.3.1.191
   (R)-3-Hydroxytetradecanoyl-[acyl-carrier protein] + UDP-3-O-(3-hydroxytetradecanoyl)-D-glucosamine → acyl carrier protein + H+ + UDP-2,3-bis(3-hydroxytetradecanoyl)glucosamine  (cytoplasm)
   Genes: DRZ97_RS09760

28. Lipid A disaccaride synthase (LPADSS), EC 2.4.1.182
   2,3-Bis(3-hydroxytetradecanoyl)-beta-D-glucosaminyl 1-phosphate + UDP-2,3-bis(3-hydroxytetradecanoyl)glucosamine → H+ + Lipid A Disaccharide + UDP  (cytoplasm)
   Genes: DRZ97_RS04555

29. Tetraacyldisaccharide 4kinase (TDSK), EC 2.7.1.130
   ATP + Lipid A Disaccharide → ADP + H+ + 2,3,23-Tetrakis(beta-hydroxymyristoyl)-D-glucosaminyl-1,6-beta-D-glucosamine 1,4-bisphosphate  (cytoplasm)
   Genes: DRZ97_RS04760

30. UDP-sugar hydrolase (USHD), EC 3.6.1.45
   H2O + UDP-2,3-bis(3-hydroxytetradecanoyl)glucosamine → 2 H+ + 2,3-Bis(3-hydroxytetradecanoyl)-beta-D-glucosaminyl 1-phosphate + UMP  (cytoplasm)